L-Lyxose Degradation (SMP0531917)

Organism: Cetobacterium somerae ATCC BAA-474
Category: Metabolite Pathway / Metabolic
Propagated by homology from SMP0002112

Description
L-lyxose is a sugar and a monosaccharide containing five carbon atoms and aldehyde group. Wild-type E.coli can't utilize L-lyxose as its source of carbon and energy. In mutated E.coli, it can metabolize l-lyxose through utilization of enzymes of the rhamnose, arabinose and 2,3-diketo-L-gulonate systems. β-L-lyxopyranose enter cell by L-rhamnose-proton symporter, then convert to l-xylulose by L-rhamnose isomerase. L-xylulose is further metabolized to L-xylulose-5-phosphate with energy ATP. Putative L-ribulose-5-phosphate 3-epimerase can convert L-xylulose -5-phosphate to L-ribulose 5-phosphate, and L-ribulose 5-phosphate 4-epimerase can catalyze L-ribulose 5-phosphate to xylulose 5-phosphate for further pentose phosphate.

Proteins
Glycerol kinase

Genes in the diagram
HMPREF0202_01653, HMPREF0202_00940, glpK, HMPREF0202_02213, HMPREF0202_02520

Compounds and other labels in the diagram
Adenosine diphosphate; Adenosine triphosphate; Hydrogen Ion;  L-ribulose 5-phosphate; L-xylulose; L-xylulose -5-phosphate; Phosphate; Protein; Xylulose 5-phosphate; β-L-lyxopyranose